# Nicotinate and nicotinamide metabolism - Neisseria chenwenguii
KEGG pathway nei00760
Organism: Neisseria chenwenguii (Prokaryotes > Bacteria > Betaproteobacteria > Neisseria)
Projected from a reference pathway through KEGG orthologs, so not all of it need apply to this organism.
Class: Metabolism > Metabolism of cofactors and vitamins

[Reactions]
* Nicotinate D-ribonucleotide <=> Deamino-NAD+. ATP + Nicotinate D-ribonucleotide <=> Diphosphate + Deamino-NAD+ (R03005, EC 2.7.7.18). Catalysed by nicotinate-nucleotide adenylyltransferase: BG910_05100.
* Deamino-NAD+ => NAD+. ATP + Deamino-NAD+ + Ammonia <=> AMP + Diphosphate + NAD+ (R00189, EC 6.3.1.5). Catalysed by NAD+ synthase: nadE (BG910_09515).
* Succinate semialdehyde => Succinate. Succinate semialdehyde + NAD+ + H2O <=> Succinate + NADH + H+ (R00713, EC 1.2.1.16, 1.2.1.24). Catalysed by succinate-semialdehyde dehydrogenase: BG910_11910.
* Succinate semialdehyde => Succinate. Succinate semialdehyde + NADP+ + H2O <=> Succinate + NADPH + H+ (R00714, EC 1.2.1.16). Catalysed by succinate-semialdehyde dehydrogenase: BG910_11910.
* Nicotinate D-ribonucleotide <=> Nicotinate. Nicotinate D-ribonucleotide + Diphosphate + ADP + Orthophosphate <=> Nicotinate + 5-Phospho-alpha-D-ribose 1-diphosphate + ATP + H2O + H+ (R01724, EC 6.3.4.21). Catalysed by nicotinate phosphoribosyltransferase: pncB (BG910_02145).
* Nicotinate D-ribonucleotide => Nicotinate D-ribonucleoside. Nicotinate D-ribonucleotide + H2O <=> Nicotinate D-ribonucleoside + Orthophosphate (R03346, EC 3.1.3.5). Catalysed by 5'/3'-nucleotidase: BG910_10245.
* Nicotinamide => Nicotinate. Nicotinamide + H2O <=> Nicotinate + Ammonia (R01268, EC 3.5.1.19). Catalysed by nicotinamidase/pyrazinamidase: BG910_08770.
* Nicotinamide D-ribonucleotide <=> NAD+. ATP + Nicotinamide D-ribonucleotide <=> Diphosphate + NAD+ (R00137, EC 2.7.7.18). Catalysed by nicotinate-nucleotide adenylyltransferase: BG910_05100.
* NAD+ => NADP+. ATP + NAD+ <=> ADP + NADP+ (R00104, EC 2.7.1.23). Catalysed by NAD+ kinase: BG910_00685.
* NAD+ => Nicotinamide. NAD+ + Histone N6-acetyl-L-lysine + H2O <=> Nicotinamide + Histone-L-lysine + O-Acetyl-ADP-ribose + H+ (R10633, EC 2.3.1.286). Catalysed by NAD-dependent protein deacetylase/lipoamidase: BG910_10845.
* NAD+ => Nicotinamide. NAD+ + Protein N6-acetyl-L-lysine + H2O <=> Nicotinamide + Protein lysine + O-Acetyl-ADP-ribose + H+ (R10634, EC 2.3.1.286). Catalysed by NAD-dependent protein deacetylase/lipoamidase: BG910_10845.
* NAD+ <=> NADP+. NADPH + NAD+ + H+ <=> NADP+ + NADH + H+ (R13176, EC 7.1.1.1). Catalysed by proton-translocating NAD(P)+ transhydrogenase subunit alpha: BG910_02790; proton-translocating NAD(P)+ transhydrogenase subunit beta: BG910_02785.
* Nicotinamide D-ribonucleotide => Nicotinate D-ribonucleotide. Nicotinamide D-ribonucleotide + H2O <=> Nicotinate D-ribonucleotide + Ammonia (R02322, EC 3.5.1.42). Catalysed by nicotinamide-nucleotide amidase: BG910_05475.
* Nicotinamide D-ribonucleotide => Nicotinamide-beta-riboside. Nicotinamide D-ribonucleotide + H2O <=> Nicotinamide-beta-riboside + Orthophosphate (R02323, EC 3.1.3.5). Catalysed by 5'/3'-nucleotidase: BG910_10245.
